FMN biosynthesis in Musa acuminata subsp. malaccensis

Class: Cofactor biosynthesis. Proteins placed by automatic annotation (unreviewed entries).

Other members. Genes: Ma04_g10530 (A0A804IN88), Ma04_g23230 (A0A804ISY1), Ma05_g22930 (A0A804J7J0)
